AP1B1: predicted functional interactions
Reactome functional interaction network. Organism: Homo sapiens.

- AP1B1 has a predicted functional interaction (classifier score) with AFTPH (0.89), AP1G2 (0.92), AP2A1 (0.97), AP2A2 (0.98), AP2B1 (0.98), AP2M1 (0.99), AP2S1 (0.97), ARCN1 (0.89), ARF4 (0.92), ARL17A (0.92), CLTB (0.92), COPG2 (0.89), EPS15 (0.96), HEATR5B (0.89), ITSN1 (0.92), KIF13A (0.89), NECAP1 (0.89), NECAP2 (0.89), RAB11A (0.89), REPS1 (0.91), SNAP91 (0.91), SYNRG (0.89), XPO1 (0.89).